Organism: Utricularia gibba
Source: MapMan bin assignment (PLAZA 5.0)

Genes assigned to this bin (1):
- unitig_37.g12815

MapMan bin: Protein modification > glycosylation > N-linked glycosylation > oligosaccharyl transferase (OST) complex > component DGL1
Identifier: 18.1.1.5.5
Parent bin: Protein modification > glycosylation > N-linked glycosylation > oligosaccharyl transferase (OST) complex
